# RNA processing > ribonuclease activities > RNA-dependent RNase P complex > component RPP30/POP2

Organism: Quercus lobata
Source: MapMan bin assignment (PLAZA 5.0)

Genes assigned to this bin (2):
- GAF1 (Polymerase/histidinol phosphatase-like protein)
- QL03p025644

Identifier: 16.6.3.2
Parent bin: RNA processing > ribonuclease activities > RNA-dependent RNase P complex
